Purine synthesis in Bacteroidetes bacterium oral taxon 272 str F0290
Subsystem of AGORA2 Bacteroidetes bacterium oral taxon 272 str F0290, a genome-scale metabolic model of Bacteroidetes bacterium oral taxon 272 str F0290, version 2.01. It holds 11 reactions and 10 genes.

- N6-(1,2-Dicarboxyethyl)-AMP <-> AMP + Fumarate in the cytosol. adenylsuccinate lyase (EC 4.3.2.2), encoded by HMPREF9012_RS09470.
- (S)-2-[5-Amino-1-(5-phospho-D-ribosyl)imidazole-4-carboxamido]succinate <-> 5-Amino-1-(5-Phospho-D-ribosyl)imidazole-4-carboxamide + Fumarate in the cytosol. adenylosuccinate lyase (EC 4.3.2.2), encoded by HMPREF9012_RS09470.
- 10-Formyltetrahydrofolate + 5-Amino-1-(5-Phospho-D-ribosyl)imidazole-4-carboxamide <-> 5-Formamido-1-(5-phospho-D-ribosyl)imidazole-4-carboxamide + 5,6,7,8-Tetrahydrofolate in the cytosol. Phosphoribosylaminoimidazolecarboxamide Formyltransferase (EC 2.1.2.3), encoded by HMPREF9012_RS09490 and HMPREF9012_RS09490.
- H2O + IMP <-> 5-Formamido-1-(5-phospho-D-ribosyl)imidazole-4-carboxamide in the cytosol. IMP Cyclohydrolase (EC 2.1.2.3, 3.5.4.10), encoded by HMPREF9012_RS09490 and HMPREF9012_RS09490.
- L-glutamine + H2O + 5-Phospho-alpha-D-ribose 1-diphosphate -> L-glutamate + Diphosphate + 5-Phospho-beta-D-ribosylamine in the cytosol. Glutamine Phosphoribosyldiphosphate Amidotransferase (EC 2.4.2.14), encoded by HMPREF9012_RS02150 or HMPREF9012_RS04740.
- ATP + Glycine + 5-Phospho-beta-D-ribosylamine -> ADP + N1-(5-Phospho-D-ribosyl)glycinamide + H+ + phosphate in the cytosol. phosphoribosylglycinamide synthetase (EC 6.3.4.13), encoded by HMPREF9012_RS00010.
- 10-Formyltetrahydrofolate + N1-(5-Phospho-D-ribosyl)glycinamide -> N2-Formyl-N1-(5-phospho-D-ribosyl)glycinamide + H+ + 5,6,7,8-Tetrahydrofolate in the cytosol. phosphoribosylglycinamide formyltransferase, irreversible (EC 2.1.2.2), encoded by HMPREF9012_RS07385.
- ATP + N2-Formyl-N1-(5-phospho-D-ribosyl)glycinamide + L-glutamine + H2O -> ADP + 2-(Formamido)-N1-(5-phospho-D-ribosyl)acetamidine + L-glutamate + H+ + phosphate in the cytosol. Phosphoribosylformylglycinamidine Synthase (EC 6.3.5.3), encoded by HMPREF9012_RS08010 and unknown gene and HMPREF9012_RS08010.
- ATP + 2-(Formamido)-N1-(5-phospho-D-ribosyl)acetamidine -> ADP + 5-amino-1-(5-phospho-D-ribosyl)imidazole + 2 H+ + phosphate in the cytosol. phosphoribosylaminoimidazole synthase (EC 6.3.3.1), encoded by HMPREF9012_RS03755.
- 5-amino-1-(5-phospho-D-ribosyl)imidazole + ATP + Bicarbonate -> 5-amino-1-(5-phospho-D-ribosyl)imidazole-4-carboxylate + ADP + H+ + phosphate in the cytosol. Phosphoribosylaminoimidazole carboxylase (EC 4.1.1.21), encoded by unknown gene and HMPREF9012_RS01425.
- 5-amino-1-(5-phospho-D-ribosyl)imidazole-4-carboxylate + L-aspartate + ATP -> (S)-2-[5-Amino-1-(5-phospho-D-ribosyl)imidazole-4-carboxamido]succinate + ADP + H+ + phosphate in the cytosol. phosphoribosylaminoimidazolesuccinocarboxamide synthase (EC 6.3.2.6), encoded by HMPREF9012_RS10385.

Genes: HMPREF9012_RS09470, HMPREF9012_RS09490, HMPREF9012_RS01425, HMPREF9012_RS07385, HMPREF9012_RS02150, HMPREF9012_RS04740, HMPREF9012_RS00010, HMPREF9012_RS03755, HMPREF9012_RS10385, HMPREF9012_RS08010